Type IVB secretion/DNA transfer system in Clavibacter michiganensis sub sepedonicus ATCC 33113

Genome GCF_000069225.1 (Actinomycetota); 1 of 7 orthologous groups present.

- DotG, Type IVB secretion/DNA transfer system protein DotG/IcmE, contains pentapeptide repeats (COG1357): CMS_RS14345 (WP_223842670.1, 171 aa)
Not found in this genome: DotC (COG6034), DotD (COG6035), DotE (COG6036), DotF (COG6037), DotH (COG6038), DotN (COG6039)
